# Comp
Organism: Mus musculus (translated from human by orthology)
Evidence: text mining, prediction, high-throughput screens or automatic expansion of pathway diagrams; not curated as such by hand
Identifier: Q9R0G6
Protein name: Cartilage oligomeric matrix protein

Text-mined or predicted regulation:
1. Son (Protein SON) induces transcription of Comp [ExTRI; PMID 17485346]
2. Sox17 induces transcription of Comp [ExTRI; PMID 21843649]
3. Transcription factors without a cited paper, each regulates transcription of Comp: Cebpa, Hnf4a, Stat1 [PAZAR, DoRothEA confidence D]; Ctbp2, Ep300, Gabpa, Hdac2, Nanog, Spi1, Usf1 [ENCODE-distal]; Ctcf, Egr1 [ENCODE-distal, PAZAR, DoRothEA confidence D]; Mbd2, Nr2f1, Prdm14, Thap1 [ReMap, DoRothEA confidence D]; Suz12 [ENCODE-proximal]